Lipopolysaccharide biosynthesis in Photorhabdus asymbiotica subsp. asymbiotica ATCC 43949

Class: Bacterial outer membrane biogenesis. Proteins placed by automatic annotation (unreviewed entries).

Member: 3-deoxy-manno-octulosonate-8-phosphatase (EC 3.1.3.45). Genes: kdsC (PAU_03675, C7BL88)
  3-deoxy-alpha-D-manno-2-octulosonate-8-phosphate + H2O = 3-deoxy-alpha-D-manno-oct-2-ulosonate + phosphate [RHEA:11500]
Member: 3-deoxy-8-phosphooctulonate synthase (EC 2.5.1.55). Genes: kdsA (PAU_02522, C7BN15)
  D-arabinose 5-phosphate + phosphoenolpyruvate + H2O = 3-deoxy-alpha-D-manno-2-octulosonate-8-phosphate + phosphate [RHEA:14053]
Member: 3-deoxy-manno-octulosonate cytidylyltransferase (EC 2.7.7.38). Genes: kdsB (PAU_02816, C7BQD0)
  3-deoxy-alpha-D-manno-oct-2-ulosonate + CTP = CMP-3-deoxy-beta-D-manno-octulosonate + diphosphate [RHEA:23448]
Member: UDP-glucuronic acid oxidase (UDP-4-keto-hexauronic acid decarboxylating) (EC 1.1.1.305); UDP-4-amino-4-deoxy-L-arabinose formyltransferase (EC 2.1.2.13). Genes: arnA (PAU_01877, C7BHM2)
  UDP-alpha-D-glucuronate + NAD(+) = UDP-beta-L-threo-pentopyranos-4-ulose + CO2 + NADH [RHEA:24702]
  UDP-4-amino-4-deoxy-beta-L-arabinose + (6R)-10-formyltetrahydrofolate = UDP-4-deoxy-4-formamido-beta-L-arabinose + (6S)-5,6,7,8-tetrahydrofolate + H(+) [RHEA:24706]
Member: UDP-4-amino-4-deoxy-L-arabinose aminotransferase (EC 2.6.1.87). Genes: arnB (PAU_01875, C7BHM0)
  UDP-4-amino-4-deoxy-beta-L-arabinose + 2-oxoglutarate = UDP-beta-L-threo-pentopyranos-4-ulose + L-glutamate [RHEA:24710]
Member: undecaprenyl-phosphate 4-deoxy-4-formamido-L-arabinose transferase (EC 2.4.2.53). Genes: arnC (PAU_01876, C7BHM1)
  UDP-4-deoxy-4-formamido-beta-L-arabinose + di-trans,octa-cis-undecaprenyl phosphate = 4-deoxy-4-formamido-alpha-L-arabinopyranosyl di-trans,octa-cis-undecaprenyl phosphate + UDP [RHEA:27722]
Member: 4-deoxy-4-formamido-L-arabinose-phosphoundecaprenol deformylase (EC 3.5.1.n3). Genes: arnD (PAU_01878, C7BHM3)
  4-deoxy-4-formamido-alpha-L-arabinopyranosyl di-trans,octa-cis-undecaprenyl phosphate + H2O = 4-amino-4-deoxy-alpha-L-arabinopyranosyl di-trans,octa-cis-undecaprenyl phosphate + formate [RHEA:27734]
Member: Kdo2-lipid IVA acyltransferase (EC 2.3.1.241). Genes: htrB (PAU_02703, C7BPL2)
  an alpha-Kdo-(2->4)-alpha-Kdo-(2->6)-lipid IVA + a fatty acyl-[ACP] = an alpha-Kdo-(2->4)-alpha-Kdo-(2->6)-(acyl)-lipid IVA + holo-[ACP] [RHEA:69396]
Member: acyl-Kdo2-lipid IVA acyltransferase (EC 2.3.1.243). Genes: msbB (PAU_02464, C7BMD0)
  an alpha-Kdo-(2->4)-alpha-Kdo-(2->6)-(acyl)-lipid IVA + a fatty acyl-[ACP] = an alpha-Kdo-(2->4)-alpha-Kdo-(2->6)-lipid A + holo-[ACP] [RHEA:69400]
Member: Kdo2-lipid A phosphotransferase (EC 2.7.4.29). Genes: lpxT (PAU_01673, C7BSS1)
  an alpha-Kdo-(2->4)-alpha-Kdo-(2->6)-lipid A + di-trans,octa-cis-undecaprenyl diphosphate = an alpha-D-Kdo-(2->4)-alpha-D-Kdo-(2->6)-lipid A 1-diphosphate + di-trans,octa-cis-undecaprenyl phosphate [RHEA:74291]
Other members. Genes: yfbJ (PAU_01881, C7BHM6)
